Organism: Catenovulum maritimum. Proteins placed by automatic annotation (unreviewed entries).

Member: phosphatidylglycerol--prolipoprotein diacylglyceryl transferase (EC 2.5.1.145). Genes: lgt (XM47_14735, A0A0J8GNH9)
  L-cysteinyl-[prolipoprotein] + a 1,2-diacyl-sn-glycero-3-phospho-(1'-sn-glycerol) = an S-1,2-diacyl-sn-glyceryl-L-cysteinyl-[prolipoprotein] + sn-glycerol 1-phosphate + H(+) [RHEA:56712]

Pathway: lipoprotein biosynthesis (diacylglyceryl transfer) (protein modification) in Catenovulum maritimum.
